A KEGG organism pathway
Organism: Halobellus limi (Prokaryotes > Archaea > Methanobacteriota > Halobellus)
Projected from a reference pathway through KEGG orthologs, so not all of it need apply to this organism.

[Reactions]
L-Selenocysteine => L-Alanine + Hydrogen selenide. L-Selenocysteine + Reduced acceptor <=> Hydrogen selenide + L-Alanine + Acceptor (R03599, EC 4.4.1.16). Catalysed by cysteine desulfurase / selenocysteine lyase: DV707_01115.
Se-Methyl-L-selenocysteine => Methaneselenol. Se-Methyl-L-selenocysteine + H2O <=> Pyruvate + Ammonia + Methaneselenol (R09366, EC 4.4.1.1). Catalysed by cystathionine gamma-lyase: DV707_16480.
Selenohomocysteine => L-Selenomethionine. Selenohomocysteine + 5-Methyltetrahydropteroyltri-L-glutamate <=> L-Selenomethionine + Tetrahydropteroyltri-L-glutamate (R09365, EC 2.1.1.14). Catalysed by 5-methyltetrahydropteroyltriglutamate--homocysteine methyltransferase: DV707_03345, DV707_05465, DV707_05470, DV707_10370, DV707_14735, DV707_14740, DV707_17095.
L-Selenomethionine => Methaneselenol. L-Selenomethionine + H2O <=> Methaneselenol + Ammonia + 2-Oxobutanoate (R04770, EC 4.4.1.1). Catalysed by cystathionine gamma-lyase: DV707_16480.
L-Selenomethionine => Selenomethionyl-tRNA(Met). ATP + L-Selenomethionine + tRNA(Met) <=> AMP + Diphosphate + Selenomethionyl-tRNA(Met) (R04773, EC 6.1.1.10). Catalysed by methionyl-tRNA synthetase: DV707_11505.
Selenite => Hydrogen selenide. Hydrogen selenide + 3 NADP+ + 3 H2O <=> Selenite + 3 NADPH + 5 H+ (R03596, EC 1.8.1.9). Catalysed by thioredoxin reductase (NADPH): DV707_05600, DV707_07435, DV707_08530, DV707_09985, DV707_13255, DV707_15560.
Methylselenic acid => Methaneselenol. 2 NADPH + 2 H+ + Methylselenic acid <=> 2 NADP+ + 2 H2O + Methaneselenol (R09372, EC 1.8.1.9). Catalysed by thioredoxin reductase (NADPH): DV707_05600, DV707_07435, DV707_08530, DV707_09985, DV707_13255, DV707_15560.

This pathway is Selenocompound metabolism - Halobellus limi.
KEGG pathway hlm00450
Class: Metabolism > Metabolism of other amino acids
